Pseudosulfitobacter pseudonitzschiae SC33-45
============================================

Carbohydrate-active enzymes of this genome, by CAZy family (locus or protein name [GenBank protein]).
Taxonomy ID: 1402135
Lineage: cellular organisms; Bacteria; Pseudomonadati; Pseudomonadota; Alphaproteobacteria; Rhodobacterales; Roseobacteraceae; Pseudosulfitobacter
Glycoside Hydrolases (GH) in 26 proteins; GlycosylTransferases (GT) in 53 proteins; Carbohydrate Esterases (CE) in 2 proteins; Carbohydrate-Binding Modules (CBM) in 2 proteins

GH3 (1): JQK83_014815 (NagZ) [QSH67654.1]
GH8 (1): JQK83_001280 [QSH68681.1]
GH13 (1): JQK83_001060 [QSH68640.1]
GH23 (9): JQK83_017855 [QSH68213.1]; JQK83_006030 [QSH69544.1]; JQK83_011615 [QSH70326.1]; JQK83_020980 (fragment) [QSH70629.1]; JQK83_021005 [QSH70634.1]; JQK83_019510 [QSH70452.1]; JQK83_020975 (fragment) [QSH70628.1]; JQK83_012250 [QSH67189.1]; JQK83_010440 [QSH66865.1]
GH24 (3): JQK83_015170 [QSH67718.1]; JQK83_012635 [QSH67265.1]; JQK83_013260 [QSH67377.1]
GH25 (1): JQK83_000385 [QSH68517.1]
GH39 (1): JQK83_001945 [QSH68805.1]
GH102 (1): JQK83_003865 [QSH69148.1]
GH103 (4): JQK83_004220 [QSH69218.1]; JQK83_006745 [QSH69675.1]; JQK83_001735 [QSH68764.1]; JQK83_011485 [QSH67054.1]
GH105 (1): JQK83_021940 [QSH70815.1]
GH108 (1): JQK83_015820 [QSH67836.1]
GH186 (1): JQK83_018630 [QSH70416.1]
GHnc (1): JQK83_004985 [QSH69359.1]
GT1 (2): JQK83_000915 [QSH68614.1]; JQK83_000895 [QSH70184.1]
GT2 (11): JQK83_003230 [QSH69032.1]; JQK83_001290 [QSH68682.1]; JQK83_021295 [QSH70930.1]; JQK83_018635 (MdoH) [QSH68355.1]; JQK83_021300 [QSH70931.1]; JQK83_017600 [QSH68163.1]; JQK83_009435 [QSH70166.1]; JQK83_000075 [QSH68462.1]; JQK83_021315 [QSH70934.1]; JQK83_000070 [QSH68461.1]; JQK83_010605 [QSH66893.1]
GT4 (14): JQK83_000065 [QSH68460.1]; JQK83_021675 [QSH71001.1]; JQK83_000900 [QSH68612.1]; JQK83_016355 [QSH67935.1]; JQK83_021670 [QSH71000.1]; JQK83_021520 [QSH70972.1]; JQK83_002995 [QSH68990.1]; JQK83_000905 (fragment) [QSH70185.1]; JQK83_020850 [QSH70608.1]; JQK83_002005 [QSH68817.1]; JQK83_003215 [QSH70205.1]; JQK83_001970 (fragment) [QSH68810.1]; JQK83_010705 [QSH66910.2]; JQK83_012060 [QSH67156.1]
GT11 (1): JQK83_005060 [QSH69373.1]
GT14 (2): JQK83_005800 [QSH69503.1]; JQK83_003205 [QSH69028.1]
GT19 (1): JQK83_012340 (LpxB) [QSH67207.1]
GT25 (2): JQK83_005075 [QSH69376.1]; JQK83_012170 [QSH67174.1]
GT26 (1): JQK83_000105 [QSH70175.1]
GT28 (1): JQK83_016600 [QSH67980.1]
GT30 (2): JQK83_016350 [QSH67934.1]; JQK83_004840 [QSH69330.1]
GT32 (2): JQK83_002585 [QSH68916.1]; JQK83_009245 [QSH70131.1]
GT51 (4): JQK83_005840 [QSH69510.1]; JQK83_004415 (PbpC) [QSH69248.1]; JQK83_015025 [QSH67693.1]; JQK83_003080 (MtgA) [QSH69006.1]
GT81 (1): JQK83_001785 [QSH68774.1]
GT107+GT107 (1): JQK83_007830 [QSH69873.1]
GT119 (2): JQK83_001560 (RodA) [QSH68730.1]; JQK83_016605 (FtsW) [QSH67981.1]
GTnc (6): JQK83_015890 [QSH70384.1]; JQK83_008540 [QSH70007.1]; JQK83_002000 [QSH68816.1]; JQK83_003210 [QSH69029.1]; JQK83_015900 [QSH67851.1]; JQK83_012175 [QSH67175.1]
CE4 (1): JQK83_022830 (PuuE) [QSH71069.1]
CE11 (1): JQK83_016550 [QSH67971.1]
CBM50 (1): JQK83_011315 [QSH67021.1]
CBM50+CBM50 (1): JQK83_016000 [QSH67869.1]